# Protein biosynthesis > translation elongation > eEF1 aminoacyl-tRNA binding factor activity > aminoacyl-tRNA binding factor (eEF1A)

Organism: Avicennia marina
Source: MapMan bin assignment (PLAZA 5.0)

Genes assigned to this bin (4):
- MSTRG.21139
- MSTRG.21140
- MSTRG.18644
- MSTRG.12328

Identifier: 17.5.1.1
Parent bin: Protein biosynthesis > translation elongation > eEF1 aminoacyl-tRNA binding factor activity
